Organism: Roseovarius mucosus. Proteins placed by automatic annotation (unreviewed entries).

Sub-pathway: glycine from L-threonine
Step 1 of 2: L-threonine 3-dehydrogenase (EC 1.1.1.103). Genes: tdh (ROSMUCSMR3_02162, A0A1V0RPS6)
  L-threonine + NAD(+) = (2S)-2-amino-3-oxobutanoate + NADH + H(+) [RHEA:13161]
Step 2 of 2: glycine C-acetyltransferase (EC 2.3.1.29). Genes: kbl (ROSMUCSMR3_02163, A0A1V0RPL1)
  glycine + acetyl-CoA = (2S)-2-amino-3-oxobutanoate + CoA [RHEA:20736]

Pathway: L-threonine degradation via oxydo-reductase pathway (amino-acid degradation) in Roseovarius mucosus.
